L-isoleucine biosynthesis in Cladophialophora bantiana CBS 173.52

Class: Amino-acid biosynthesis. Proteins placed by automatic annotation (unreviewed entries).

Sub-pathway: 2-oxobutanoate from L-threonine
Step 1 of 1: threonine ammonia-lyase (EC 4.3.1.19). Genes: Z519_00355 (A0A0D2IPG7)
  L-threonine = 2-oxobutanoate + NH4(+) [RHEA:22108]

Sub-pathway: L-isoleucine from 2-oxobutanoate
Step 1 of 4: acetolactate synthase (EC 2.2.1.6). Genes: Z519_05270 (A0A0D2HSW8)
  2 pyruvate + H(+) = (2S)-2-acetolactate + CO2 [RHEA:25249]
Step 2 of 4: ketol-acid reductoisomerase (NADP(+)) (EC 1.1.1.86); ketol-acid reductoisomerase [NAD(P)(+)] (EC 1.1.1.383). Genes: Z519_10172 (A0A0D2H7N4)
  (2R)-2,3-dihydroxy-3-methylbutanoate + NADP(+) = (2S)-2-acetolactate + NADPH + H(+) [RHEA:22068]
  (2R,3R)-2,3-dihydroxy-3-methylpentanoate + NADP(+) = (S)-2-ethyl-2-hydroxy-3-oxobutanoate + NADPH + H(+) [RHEA:13493]
Step 3 of 4: dihydroxy-acid dehydratase (EC 4.2.1.9). Genes: Z519_00257 (A0A0D2F933)
  (2R)-2,3-dihydroxy-3-methylbutanoate = 3-methyl-2-oxobutanoate + H2O [RHEA:24809]
  (2R,3R)-2,3-dihydroxy-3-methylpentanoate = (S)-3-methyl-2-oxopentanoate + H2O [RHEA:27694]
Step 3 of 4: dihydroxy-acid dehydratase (EC 4.2.1.9). Genes: Z519_10473 (A0A0D2HWS7)
  (2R,3R)-2,3-dihydroxy-3-methylpentanoate = (S)-3-methyl-2-oxopentanoate + H2O [RHEA:27694]
  (2R)-2,3-dihydroxy-3-methylbutanoate = 3-methyl-2-oxobutanoate + H2O [RHEA:24809]

Not placed at a step:
Other members. Genes: Z519_00053 (A0A0D2HY87)
